Tetrahydrofolate interconversion in Pyxidicoccus fallax

Class: One-carbon metabolism. Proteins placed by automatic annotation (unreviewed entries).

Member: glycine hydroxymethyltransferase (EC 2.1.2.1). Genes: glyA (HG543_00410, A0A848L4F2)
  (6R)-5,10-methylene-5,6,7,8-tetrahydrofolate + glycine + H2O = (6S)-5,6,7,8-tetrahydrofolate + L-serine [RHEA:15481]
Member: methylenetetrahydrofolate reductase (NADH) (EC 1.5.1.54); methylenetetrahydrofolate reductase [NAD(P)H] (EC 1.5.1.20). Genes: metF (HG543_41330, A0A848LUF5)
  (6S)-5-methyl-5,6,7,8-tetrahydrofolate + NAD(+) = (6R)-5,10-methylene-5,6,7,8-tetrahydrofolate + NADH + H(+) [RHEA:19821]
Member: formate--tetrahydrofolate ligase (EC 6.3.4.3). Genes: fhs (HG543_46695, A0A848LWY7)
  (6S)-5,6,7,8-tetrahydrofolate + formate + ATP = (6R)-10-formyltetrahydrofolate + ADP + phosphate [RHEA:20221]
Member: methenyltetrahydrofolate cyclohydrolase (EC 3.5.4.9); methylenetetrahydrofolate dehydrogenase (NADP(+)) (EC 1.5.1.5). Genes: folD (HG543_32855, A0A848LPP8)
  (6R)-5,10-methenyltetrahydrofolate + H2O = (6R)-10-formyltetrahydrofolate + H(+) [RHEA:23700]
  (6R)-5,10-methylene-5,6,7,8-tetrahydrofolate + NADP(+) = (6R)-5,10-methenyltetrahydrofolate + NADPH [RHEA:22812]
Other members. Genes: metF (HG543_54180, A0A848M1K8)
